2,3-dihydroxybenzoate biosynthesis

Organism: Pseudomonas fluorescens SBW25
Source: PFLU216595Cyc 22.5 (computationally predicted pathway/genome database)

Reactions in order:
1. chorismate => isochorismate (EC 5.4.4.2; ISOCHORSYN-RXN)
   no enzyme is linked to this step in the database
2. H2O + isochorismate => pyruvate + (2S,3S)-2,3-dihydroxy-2,3-dihydrobenzoate (EC 3.3.2.1; ISOCHORMAT-RXN)
   enzyme: isochorismatase, encoded by PFLU_RS16140, PFLU_RS13640
3. (2S,3S)-2,3-dihydroxy-2,3-dihydrobenzoate + NAD+ => 2,3-dihydroxybenzoate + NADH + H+ (EC 1.3.1.28; DHBDEHYD-RXN)
   no enzyme is linked to this step in the database

Genes (2): PFLU_RS16140, PFLU_RS13640

Identifier: PWY-5901
Pathway class: Aromatic Compound Biosynthesis
Linked pathways: chorismate -> chorismate biosynthesis I
Evidence: computational
